Wnt signaling pathway - Babylonia areolata (ivory shell)
KEGG pathway barl04310
Organism: Babylonia areolata (ivory shell) (Eukaryotes > Animals > other Protostomes > Mollusks)
Genes are placed on KEGG's reference pathway by orthology. The organism may not use every step.
Only part of this genome's gene assignments is listed here.
Class: Environmental Information Processing > Signal transduction

Wnt proteins are secreted morphogens that are required for basic developmental processes, such as cell-fate specification, progenitor-cell proliferation and the control of asymmetric cell division, in many different species and organs. There are at least three different Wnt pathways: the canonical pathway, the planar cell polarity (PCP) pathway and the Wnt/Ca2+ pathway. In the canonical Wnt pathway, the major effect of Wnt ligand binding to its receptor is the stabilization of cytoplasmic beta-catenin through inhibition of the bea-catenin degradation complex. Beta-catenin is then free to enter the nucleus and activate Wnt-regulated genes through its interaction with TCF (T-cell factor) family transcription factors and concomitant recruitment of coactivators. Planar cell polarity (PCP) signaling leads to the activation of the small GTPases RHOA (RAS homologue gene-family member A) and RAC1, which activate the stress kinase JNK (Jun N-terminal kinase) and ROCK (RHO-associated coiled-coil-containing protein kinase 1) and leads to remodelling of the cytoskeleton and changes in cell adhesion and motility. WNT-Ca2+ signalling is mediated through G proteins and phospholipases and leads to transient increases in cytoplasmic free calcium that subsequently activate the kinase PKC (protein kinase C) and CAMKII (calcium calmodulin mediated kinase II) and the phosphatase calcineurin.

## Interactions and regulation (reference wiring, genes placed by orthology)
- 143299842 [PORCN] activates 143299664 [WNT2] group (143299664 [WNT2], 143297147 [WNT5], 143288642 [WNT10], 143285155 [WNT16]).
- 143299664 [WNT2] group activates 143297923 [FZD4] group (143297923 [FZD4], 143291981 [FZD5_8], 143292709 [FZD1_7], 143294002 [FZD1_7], 143297905 [FZD9_10]).
- 143286525 [FRZB] inhibits 143299664 [WNT2] group and 143297923 [FZD4] group.
- 143277549 [GSK3B] binds 143286036 [FRAT2].
- 143285934 [APCDD1] inhibits 143299664 [WNT2] group.
- 143275921 [CACYBP] binds 143301171 [SKP1].
- 143301171 [SKP1] binds 143290580 [CUL1].
- 143297923 [FZD4] group binds 143288925 [RYK].
- 143275564 [RAC1] group (143275564 [RAC1], 143289109 [RAC1], 143289222 [RAC1], 143289264 [RAC3]) activates 143282775 [JNK].
- 143297147 [WNT5] activates 143297923 [FZD4] group.

## Genes
- 143299842: O-palmitoleoyl transferase [K00181; EC 2.3.1.250]
- 143299664: wingless-type MMTV integration site family, member 2 [K00182]
- 143297147: protein Wnt-4-like [K00444]
- 143288642: wingless-type MMTV integration site family, member 10 [K01357]
- 143285155: wingless-type MMTV integration site family, member 16 [K01558]
- 143297923: frizzled 4 [K02354]
- 143291981: frizzled-5-like [K02375]
- 143292709: frizzled-2-like [K02432]
- 143294002: frizzled-2-like [K02432]
- 143297905: frizzled-9-like [K02842]
- 143277549: glycogen synthase kinase 3 beta [K03083; EC 2.7.11.26]
- 143301171: S-phase kinase-associated protein 1 [K03094]
- 143286036: frequently rearranged in advanced T-cell lymphomas 2 [K03096]
- 143289932: casein kinase II subunit beta [K03115]
- 143290580: cullin 1 [K03347]
- 143275564: ras-related C3 botulinum toxin substrate 2-like [K04392]
- 143289109: ras-related C3 botulinum toxin substrate 1-like [K04392]
- 143289222: ras-related C3 botulinum toxin substrate 2-like [K04392]
- 143297855: mitogen-activated protein kinase kinase kinase 7 [K04427; EC 2.7.11.25]
- 143282775: mitogen-activated protein kinase 8/9/10 (c-Jun N-terminal kinase) [K04440; EC 2.7.11.24]
- 143300748: chromodomain helicase DNA binding protein 8 [K04494; EC 5.6.2.-]
- 143297685: C-terminal-binding protein-like isoform X1 [K04496; EC 1.1.1.428]
- 143281896: transducin-like enhancer protein 4 isoform X1 [K04497]
- 143285065: RuvB-like protein 1 [K04499; EC 5.6.2.4]
- 143277749: mothers against decapentaplegic homolog 4 [K04501]
- 143291959: peroxisome proliferator-activated receptor delta [K04504]
- 143275921: calcyclin binding protein [K04507]
- 143285164: prickle [K04511]
- 143280970: dishevelled associated activator of morphogenesis [K04512]
- 143284560: cadherin EGF LAG seven-pass G-type receptor 3 [K04602]
- 143288925: RYK receptor-like tyrosine kinase [K05128; EC 2.7.10.1]
- 143289264: Ras-related C3 botulinum toxin substrate 3 [K07861]
- 143286487: leucine-rich repeat-containing G protein-coupled receptor 6 [K08399]
- 143282924: G1/S-specific cyclin-D2-like [K10151]
- 143298105: G1/S-specific cyclin-D2-like [K10151]
- 143280346: inversin [K19626]
- 143292635: classical protein kinase C beta type [K19662; EC 2.7.11.13]
- 143292680: protein chibby 1 [K23402]
- 143286689: catenin delta-2 [K23491]
- 143277837: mothers against decapentaplegic homolog 3 [K23605]
- 143286525: secreted frizzled-related protein 3 [K25481]
- 143285934: protein APCDD1 [K25812]
- 143275627: leucine zipper putative tumor suppressor 2 [K26471]
- 143277864: colorectal mutant cancer protein [K26734]
